Pathway: Cysteine and methionine metabolism - Pandoraea pulmonicola
KEGG pathway ppul00270
Organism: Pandoraea pulmonicola (Prokaryotes > Bacteria > Betaproteobacteria > Pandoraea)
The steps and any description are KEGG's general ones. This genome's genes are matched to them by orthology.
Class: Metabolism > Amino acid metabolism

Methionine biosynthesis, aspartate => homoserine => methionine (module M00017, partly present)
(1) L-Aspartate => 4-Phospho-L-aspartate. ATP + L-Aspartate <=> ADP + 4-Phospho-L-aspartate (R00480, EC 2.7.2.4). Catalysed by aspartate kinase: RO07_18440.
(2) 4-Phospho-L-aspartate => L-Aspartate 4-semialdehyde. L-Aspartate 4-semialdehyde + Orthophosphate + NADP+ <=> 4-Phospho-L-aspartate + NADPH + H+ (R02291, EC 1.2.1.11). Catalysed by aspartate-semialdehyde dehydrogenase: RO07_18235.
(3) L-Aspartate 4-semialdehyde <=> L-Homoserine. L-Homoserine + NAD+ <=> L-Aspartate 4-semialdehyde + NADH + H+ (R01773, EC 1.1.1.3). Catalysed by homoserine dehydrogenase: RO07_19585. Alternatively: L-Homoserine + NADP+ <=> L-Aspartate 4-semialdehyde + NADPH + H+ (R01775, EC 1.1.1.3). Catalysed by homoserine dehydrogenase: RO07_19585.
(4) L-Homoserine <=> O-Succinyl-L-homoserine. Succinyl-CoA + L-Homoserine <=> CoA + O-Succinyl-L-homoserine (R01777, EC 2.3.1.46). Catalysed by homoserine O-acetyltransferase/O-succinyltransferase: RO07_09665.
(5) O-Succinyl-L-homoserine => L-Cystathionine. Reaction R03260. No gene is listed for this step.
(6) From the product of step 3: L-Homoserine => O-Phospho-L-homoserine. Reaction R01771. No gene is listed for this step.
(7) O-Phospho-L-homoserine => L-Cystathionine. Reaction R13363. No gene is listed for this step.
(8) L-Cystathionine => L-Homocysteine. L-Cystathionine + H2O <=> L-Homocysteine + Ammonia + Pyruvate (R01286, EC 4.4.1.13). Catalysed by cysteine-S-conjugate beta-lyase: RO07_08780, RO07_21415, RO07_22900.
(9) L-Homocysteine => L-Methionine. 5-Methyltetrahydrofolate + L-Homocysteine <=> Tetrahydrofolate + L-Methionine (R00946, EC 2.1.1.13). Catalysed by 5-methyltetrahydrofolate--homocysteine methyltransferase: RO07_10600. Alternatively: 5-Methyltetrahydropteroyltri-L-glutamate + L-Homocysteine <=> Tetrahydropteroyltri-L-glutamate + L-Methionine (R04405, EC 2.1.1.14). Catalysed by 5-methyltetrahydropteroyltriglutamate--homocysteine methyltransferase: RO07_00625, RO07_20610.

Methionine degradation (module M00035, partly present)
(1) L-Methionine => S-Adenosyl-L-methionine. Orthophosphate + Diphosphate + S-Adenosyl-L-methionine <=> ATP + L-Methionine + H2O (R00177, EC 2.5.1.6). Catalysed by S-adenosylmethionine synthetase: RO07_09445.
(2) S-Adenosyl-L-methionine => S-Adenosyl-L-homocysteine. Reaction R04858. No gene is listed for this step.
(3) S-Adenosyl-L-homocysteine => L-Homocysteine. S-Adenosyl-L-homocysteine + H2O <=> Adenosine + L-Homocysteine (R00192, EC 3.13.2.1). Catalysed by adenosylhomocysteinase: RO07_09705.
(4) L-Serine + L-Homocysteine => L-Cystathionine. Reaction R01290. No gene is listed for this step.

Further reactions
  S-Adenosylmethioninamine => 5'-Methylthioadenosine. S-Adenosylmethioninamine + Putrescine <=> 5'-Methylthioadenosine + Spermidine (R01920, EC 2.5.1.16). Catalysed by spermidine synthase: RO07_05265.
  5'-Methylthioadenosine => 5-Methylthio-D-ribose. 5'-Methylthioadenosine + H2O <=> Adenine + 5-Methylthio-D-ribose (R01401, EC 3.2.2.9). Catalysed by adenosylhomocysteine nucleosidase: RO07_12845.
  5'-Methylthioadenosine => S-Methyl-5-thio-D-ribose 1-phosphate. 5'-Methylthioadenosine + Orthophosphate <=> Adenine + S-Methyl-5-thio-D-ribose 1-phosphate (R01402, EC 2.4.2.28). Catalysed by purine-nucleoside/S-methyl-5'-thioadenosine phosphorylase / adenosine deaminase: RO07_22945.
  4-Methylthio-2-oxobutanoic acid => L-Methionine. 4-Methylthio-2-oxobutanoic acid + L-Glutamate <=> L-Methionine + 2-Oxoglutarate (R07396, EC 2.6.1.57). Catalysed by aromatic-amino-acid transaminase: RO07_11950, RO07_17670, RO07_06965.
  S-Adenosyl-L-homocysteine => S-Ribosyl-L-homocysteine. S-Adenosyl-L-homocysteine + H2O <=> S-Ribosyl-L-homocysteine + Adenine (R00194, EC 3.2.2.9). Catalysed by adenosylhomocysteine nucleosidase: RO07_12845.
  L-Serine <=> O-Acetyl-L-serine. L-Serine + Acetyl-CoA <=> O-Acetyl-L-serine + CoA (R00586, EC 2.3.1.30). Catalysed by serine O-acetyltransferase: RO07_21490, RO07_18390.
  Methanethiol => L-Methionine. O-Acetyl-L-homoserine + Methanethiol <=> L-Methionine + Acetate (R00651, EC 2.5.1.49). Catalysed by O-acetylhomoserine (thiol)-lyase: RO07_08850, RO07_23530.
  L-Homoserine => O-Acetyl-L-homoserine. Acetyl-CoA + L-Homoserine <=> CoA + O-Acetyl-L-homoserine (R01776, EC 2.3.1.31). Catalysed by homoserine O-acetyltransferase/O-succinyltransferase: RO07_09665.
  O-Acetyl-L-homoserine => L-Homocysteine. O-Acetyl-L-homoserine + Hydrogen sulfide <=> L-Homocysteine + Acetate (R01287, EC 2.5.1.49). Catalysed by O-acetylhomoserine (thiol)-lyase: RO07_08850, RO07_23530.
  O-Acetyl-L-homoserine => L-Homocysteine. O-Acetyl-L-homoserine + Thiosulfate + Thioredoxin + H+ <=> L-Homocysteine + Sulfite + Thioredoxin disulfide + Acetate (R02026). Catalysed by O-acetylhomoserine (thiol)-lyase: RO07_08850, RO07_23530.
  2-Oxobutanoate <=> (S)-2-Aminobutanoate. (S)-2-Aminobutanoate + 2-Oxoglutarate <=> 2-Oxobutanoate + L-Glutamate (R10991, EC 2.6.1.42). Catalysed by branched-chain amino acid aminotransferase: RO07_11570.
  (S)-2-Aminobutanoate => gamma-L-Glutamyl-L-2-aminobutyrate. ATP + L-Glutamate + (S)-2-Aminobutanoate <=> ADP + Orthophosphate + gamma-L-Glutamyl-L-2-aminobutyrate (R10993, EC 6.3.2.2). Catalysed by glutamate---cysteine ligase: RO07_10875, RO07_23165.
  gamma-L-Glutamyl-L-2-aminobutyrate => Ophthalmate. ATP + gamma-L-Glutamyl-L-2-aminobutyrate + Glycine <=> ADP + Orthophosphate + Ophthalmate (R10994, EC 6.3.2.3). Catalysed by glutathione synthase: RO07_10885.
  O-Succinyl-L-homoserine => L-Homocysteine. O-Succinyl-L-homoserine + Hydrogen sulfide <=> L-Homocysteine + Succinate (R01288, EC 2.5.1.-). Catalysed by O-succinylhomoserine sulfhydrylase: RO07_18295.
  L-Cysteine <=> Pyruvate. L-Cysteine + H2O <=> Hydrogen sulfide + Pyruvate + Ammonia (R00782, EC 4.4.1.13). Catalysed by cysteine-S-conjugate beta-lyase: RO07_08780, RO07_21415, RO07_22900.
  3-Sulfino-L-alanine <=> L-Alanine + Sulfur dioxide (R00863, EC 4.1.1.12). Catalysed by aspartate 4-decarboxylase: RO07_16525.
  3-Sulfino-L-alanine => 3-Sulfinylpyruvate. 3-Sulfino-L-alanine + 2-Oxoglutarate <=> 3-Sulfinylpyruvate + L-Glutamate (R02619, EC 2.6.1.1). Catalysed by aspartate aminotransferase: RO07_15750.
  Mercaptopyruvate => 3-Mercaptolactate. 3-Mercaptolactate + NAD+ <=> Mercaptopyruvate + NADH + H+ (R03104, EC 1.1.1.27). Catalysed by L-lactate dehydrogenase: RO07_20355.
  Mercaptopyruvate => Pyruvate. Mercaptopyruvate + Thioredoxin <=> Hydrogen sulfide + Pyruvate + Thioredoxin disulfide (R03105, EC 2.8.1.2). Catalysed by thiosulfate/3-mercaptopyruvate sulfurtransferase: RO07_24560.
  L-Cysteine <=> Mercaptopyruvate. L-Cysteine + 2-Oxoglutarate <=> Mercaptopyruvate + Glutamate (R00896, EC 2.6.1.1). Catalysed by aspartate aminotransferase: RO07_15750.
  L-Cysteate <=> 3-Sulfopyruvate. L-Cysteate + 2-Oxoglutarate <=> 3-Sulfopyruvate + L-Glutamate (R02433, EC 2.6.1.1). Catalysed by aspartate aminotransferase: RO07_15750.
  L-Cystine => Thiocysteine. L-Cystine + H2O <=> Pyruvate + Ammonia + Thiocysteine (R02408, EC 4.4.1.13). Catalysed by cysteine-S-conjugate beta-lyase: RO07_08780, RO07_21415, RO07_22900.
  L-Serine => Dehydroalanine. L-Serine <=> Dehydroalanine + H2O (R00590, EC 4.3.1.17). Catalysed by L-serine dehydratase: RO07_07670.
  O-Phospho-L-serine <=> 3-Phosphonooxypyruvate. O-Phospho-L-serine + 2-Oxoglutarate <=> 3-Phosphonooxypyruvate + L-Glutamate (R04173, EC 2.6.1.52). Catalysed by phosphoserine aminotransferase: RO07_15065.
  3-Phosphonooxypyruvate <=> 3-Phospho-D-glycerate. 3-Phospho-D-glycerate + NAD+ <=> 3-Phosphonooxypyruvate + NADH + H+ (R01513, EC 1.1.1.95). Catalysed by D-3-phosphoglycerate dehydrogenase / 2-oxoglutarate reductase: RO07_09150.
  O-Acetyl-L-serine => S-Sulfo-L-cysteine. O-Acetyl-L-serine + Thiosulfate <=> S-Sulfo-L-cysteine + Acetate (R03132, EC 2.5.1.144). Catalysed by S-sulfo-L-cysteine synthase (O-acetyl-L-serine-dependent): RO07_15135.
  (2R)-3-Sulfolactate <=> 3-Sulfopyruvate. (2R)-3-Sulfolactate + NAD+ <=> 3-Sulfopyruvate + NADH + H+ (R07136, EC 1.1.1.37). Catalysed by malate dehydrogenase: RO07_18175.
